Pantothenate and CoA biosynthesis in Lactobacillus helsingborgensis
Subsystem of Lactobacillus helsingborgensis strain Bma5 (Tjmoutinho/Lactobacillus), a genome-scale metabolic model of Lactobacillus helsingborgensis. It holds 6 reactions and 4 genes.
The model file names no subsystems; reactions are grouped by the subsystem or pathway that their identifiers have in BiGG, VMH, KEGG or MetaCyc, so a group may be only a fragment of its pathway.

- ATP + PAN <-> ADP + H+ + 4-phosphopantothenate in the cytosol. ATP:pantothenate 4'-phosphotransferase (EC 2.7.1.33), encoded by (1218494_._3_._peg_._243 or 1218494_._3_._peg_._381) or (1218494_._3_._peg_._243 or 1218494_._3_._peg_._381).
- ATP + N-Pantothenoylcysteine <-> ADP + H+ + (R)-4'-Phosphopantothenoyl-L-cysteine in the cytosol. ATP:pantothenate 4'-phosphotransferase (EC 2.7.1.33), encoded by 1218494_._3_._peg_._243 or 1218494_._3_._peg_._381.
- ATP + Pantetheine <-> ADP + H+ + Phosphopantetheine in the cytosol. ATP:pantothenate 4'-phosphotransferase (EC 2.7.1.33, 2.7.1.34), encoded by 1218494_._3_._peg_._243 or 1218494_._3_._peg_._381.
- ATP + Phosphopantetheine <-> PPi + Dephospho-CoA in the cytosol. ATP:pantetheine-4'-phosphate adenylyltransferase (EC 2.7.7.3), encoded by 1218494_._3_._peg_._923.
- ATP + Dephospho-CoA -> ADP + CoA + H+ in the cytosol. ATP:dephospho-CoA 3'-phosphotransferase (EC 2.7.1.24), encoded by 1218494_._3_._peg_._1273.
- 2 H+ + Phosphopantetheine + apo-ACP -> H2O + ACP in the cytosol. [Acyl-carrier-protein] 4'-pantetheine-phosphohydrolase (EC 3.1.4.14), no gene assigned.